MapMan bin: RNA processing > RNA 3'-end processing
Species: Panicum hallii
Database: MapMan bin assignment (PLAZA 5.0)
Identifier: 16.3
Parent bin: RNA processing
Child terms with annotated genes: RNA processing > RNA 3'-end processing > mRNA polyadenylation (30); RNA processing > RNA 3'-end processing > snRNA maturation (5)

RNA processing > RNA 3'-end processing > mRNA polyadenylation (30):
Pahal.6G057200, Pahal.3G042800, Pahal.1G088100, Pahal.4G045100, Pahal.9G381100, Pahal.2G473200, Pahal.7G270100, Pahal.7G028700, Pahal.9G242900, Pahal.9G083900, Pahal.6G245700, Pahal.5G195600, Pahal.5G018800, Pahal.3G220000, Pahal.9G488300, Pahal.1G403200, Pahal.9G007200, Pahal.2G133300, Pahal.8G047400, Pahal.2G493300, Pahal.6G185500, Pahal.2G257200, Pahal.1G094100, Pahal.4G112100, Pahal.4G257100,
Pahal.9G106700, Pahal.5G521600, Pahal.7G342200, Pahal.2G129400, Pahal.2G499900

RNA processing > RNA 3'-end processing > snRNA maturation (5):
- Pahal.5G439800
- Pahal.9G508900
- Pahal.8G045300
- Pahal.5G049401
- Pahal.9G007200
